methylhalides biosynthesis (plants)

Organism: Hordeum vulgare subsp. vulgare
Source: BarleyCyc enzyme list, placed on PMN pathways by enzyme name (computationally predicted pathway/genome database)

Identifier: PWY-6730
Synonyms: biogenesis of methylhalides (plants)
Pathway class: Other Biosynthesis
Evidence in the reference record: computational

Summary (from the reference record of this pathway):
In recent years the destruction of the ozone layer due to the action of halogen radicals and its negative effects on earth has occupied scientific and popular imagination. Methyl halides from biogenic emissions are the main transporters of halogen radicals from the atmosphere to stratosphere. Of the halides, methyl chloride is the most abundant and is released from specific fungi and plants and by the burning of biomass. methyl bromide, which was extensively used as a soil fumigant and is known to strongly deplete stratospheric ozone, has been prohibited in recent times, but is produced by some marine organisms. methyl iodide has lesser half life that methyl chloride and methyl bromide but is known to affect the formation of marine aerosol formation and cloud condensation nuclei [PMID 10508052]. The anthropogenic, marine and terrestrial biogenic sources of halides are known [PMID 11791711, 10508052], but the mechanisms of biosynthesis are poorly understood. The enzymes involved are halide ion methyltransferase (HMT) and halide/thiol methyltransferase (HTMT). Several flowering plant families are involved in the formation of methyl halides [PMID 2371563, 7721844].

Reactions in order:
1. S-adenosyl-L-methionine + chloride => S-adenosyl-L-homocysteine + methyl chloride (EC 2.1.1.165; RXN-11267)
   no enzyme is linked to this step in the database
2. S-adenosyl-L-methionine + iodide => S-adenosyl-L-homocysteine + methyl iodide (EC 2.1.1.165; RXN-11241)
   enzyme: halide ion methyltransferase, encoded by HORVU.MOREX.r3.7HG0652780, HORVU.MOREX.r3.5HG0532710
3. S-adenosyl-L-methionine + bromide => S-adenosyl-L-homocysteine + methyl bromide (EC 2.1.1.165; RXN-11268)
   no enzyme is linked to this step in the database
   follows step 1

Genes (2): HORVU.MOREX.r3.7HG0652780, HORVU.MOREX.r3.5HG0532710
